Organism: Brassica oleracea
Source: MapMan bin assignment (PLAZA 5.0)

Genes assigned to this bin (2):
- BolC3t18450H
- BolC9t53887H

MapMan bin: Nucleotide metabolism > pyrimidines > catabolism > beta-ureidopropionase (PYD3)
Identifier: 6.2.4.5
Parent bin: Nucleotide metabolism > pyrimidines > catabolism
